acetate conversion to acetyl-CoA in Paragemmobacter aquarius
Subsystem of Gemmobacter-aquarius (paromita98/RECONSTRUCTION-OF-GENOME-SCALE-METABOLIC-MODEL), a genome-scale metabolic model of Paragemmobacter aquarius. It holds 3 reactions and 2 genes.

1. Acetate:CoA ligase (AMP-forming), EC 6.2.1.1
   ATP + CoA + Acetate => PPi + H+ + AMP + Acetyl-CoA  (cytosol)
   Genes: NZ_CP028918_1_2774132_2775970 or NZ_CP028918_1_3220655_3218724

2. ATP:acetate adenylyltransferase, EC 6.2.1.1
   ATP + Acetate => PPi + Acetyl adenylate  (cytosol)
   Genes: NZ_CP028918_1_2774132_2775970 or NZ_CP028918_1_3220655_3218724

3. acetyl adenylate:CoA acetyltransferase, EC 6.2.1.1
   CoA + Acetyl adenylate => H+ + AMP + Acetyl-CoA  (cytosol)
   Genes: NZ_CP028918_1_2774132_2775970 or NZ_CP028918_1_3220655_3218724

Genes: NZ_CP028918_1_2774132_2775970, NZ_CP028918_1_3220655_3218724